Amino Acid Metabolism in Shewanella piezotolerans WP3
Subsystem of EMBL GEMs Shewanella piezotolerans WP3, a genome-scale metabolic model of Shewanella piezotolerans WP3. It holds 3 reactions and 3 genes.
The model file names no subsystems; reactions are grouped by the subsystem or pathway that their identifiers have in BiGG, VMH, KEGG or MetaCyc, so a group may be only a fragment of its pathway.

1. L-alanine dehydrogenase (ALAD_L), EC 1.4.1.1
   L-Alanine + H2O + NAD+ → H+ + NADH + Ammonium + Pyruvate  (cytosol)
   Genes: WP_020912688.1

2. Ornithine transacetylase (ORNTAC), EC 2.3.1.35
   N2-Acetyl-L-ornithine + L-Glutamate ⇌ N-Acetyl-L-glutamate + Ornithine  (cytosol)
   Genes: WP_020913604.1

3. Phosphoserine:homoserine phosphotransferase (STPT1)
   L-Homoserine + O-Phospho-L-serine → O-Phospho-L-homoserine + L-Serine  (cytosol)
   Genes: WP_020910425.1